Organism: Maridesulfovibrio gilichinskyi. Proteins placed by automatic annotation (unreviewed entries).

Sub-pathway: L-cysteine from L-serine
Step 2 of 2: cysteine synthase (EC 2.5.1.47). Genes: SAMN06295933_2268 (A0A1X7DRT9), SAMN06295933_2501 (A0A1X7E1C2)
  O-acetyl-L-serine + hydrogen sulfide = L-cysteine + acetate [RHEA:14829]

Pathway: L-cysteine biosynthesis (amino-acid biosynthesis) in Maridesulfovibrio gilichinskyi.
